Lipid IV(A) biosynthesis in Mangrovibacterium diazotrophicum

Class: Glycolipid biosynthesis. Proteins placed by automatic annotation (unreviewed entries).

Sub-pathway: lipid IV(A) from (3R)-3-hydroxytetradecanoyl-[acyl-carrier-protein] and UDP-N-acetyl-alpha-D-glucosamine
Step 2 of 6: UDP-3-O-acyl-N-acetylglucosamine deacetylase (EC 3.5.1.108); 3-hydroxyacyl-[acyl-carrier-protein] dehydratase (EC 4.2.1.59). Genes: fabZ (BC643_2133, A0A419W8I9)
  a UDP-3-O-[(3R)-3-hydroxyacyl]-N-acetyl-alpha-D-glucosamine + H2O = a UDP-3-O-[(3R)-3-hydroxyacyl]-alpha-D-glucosamine + acetate [RHEA:67816]
  a (3R)-hydroxyacyl-[ACP] = a (2E)-enoyl-[ACP] + H2O [RHEA:13097]
Step 6 of 6: tetraacyldisaccharide 4'-kinase (EC 2.7.1.130). Genes: lpxK (BC643_3071, A0A419WB95)
  a lipid A disaccharide + ATP = a lipid IVA + ADP + H(+) [RHEA:67840]
